Organism: Erigeron canadensis
Source: MapMan bin assignment (PLAZA 5.0)

Component POLD1 (1):
ECA233G2868

Component POLD2 (2):
ECA248G2191, ECA248G3548

Component POLD3 (1):
ECA236G2857

Component POLD4 (1):
ECA232G2798

MapMan bin: Cell cycle organisation > DNA replication > elongation > DNA polymerase delta complex
Identifier: 13.2.3.2
Parent bin: Cell cycle organisation > DNA replication > elongation
Child terms with annotated genes: Cell cycle organisation > DNA replication > elongation > DNA polymerase delta complex > component POLD1 (1); Cell cycle organisation > DNA replication > elongation > DNA polymerase delta complex > component POLD2 (2); Cell cycle organisation > DNA replication > elongation > DNA polymerase delta complex > component POLD3 (1); Cell cycle organisation > DNA replication > elongation > DNA polymerase delta complex > component POLD4 (1)
